A KEGG organism pathway
Organism: Paenibacillus vortex (Prokaryotes > Bacteria > Bacilli > Paenibacillus)
Projected from a reference pathway through KEGG orthologs, so not all of it need apply to this organism.

Genes
* PVOR_31034: preprotein translocase, SecY subunit [K03076]
* PVOR_31229: preprotein translocase, SecE subunit [K03073]
* PVOR_03555: preprotein translocase, SecG subunit [K03075]
* PVOR_09974: protein-export membrane protein SecD [K03072]
* PVOR_09979: protein-export membrane protein SecF [K03074]
* PVOR_09949: preprotein translocase, YajC subunit [K03210]
* PVOR_02085: membrane protein insertase, YidC/Oxa1 family [K03217]
* PVOR_08480: SecA DEAD domain-containing protein [K03070; EC 7.4.2.8]
* PVOR_31724: preprotein translocase, SecA subunit [K03070; EC 7.4.2.8]
* PVOR_22939: signal recognition particle protein [K03106; EC 3.6.5.4]
* PVOR_nc0009: SRP_bact [K01983]
* PVOR_22984: signal recognition particle-docking protein FtsY [K03110]
* PVOR_00430: twin-arginine translocation protein, TatA/E family subunit [K03116]
* PVOR_05800: twin-arginine translocation protein, TatA/E family subunit [K03116]
* PVOR_21824: hypothetical protein [K03116]
* PVOR_28704: twin-arginine translocation protein, TatA/E family subunit [K03116]
* PVOR_00435: Sec-independent protein translocase, TatC subunit [K03118]
* PVOR_05780: Sec-independent protein translocase, TatC subunit [K03118]
* PVOR_21829: Twin-arginine protein translocation pathway component TatAD [K03118]
* PVOR_28699: Sec-independent protein translocase, TatC subunit [K03118]
* PVOR_06580: signal peptidase I [K03100; EC 3.4.21.89]
* PVOR_22894: signal peptidase I [K03100; EC 3.4.21.89]
* PVOR_11449: lipoprotein signal peptidase [K03101; EC 3.4.23.36]
* PVOR_28899: hypothetical protein [K13280; EC 3.4.21.89]

Name of this pathway: Protein export - Paenibacillus vortex
KEGG pathway pvo03060
Class: Genetic Information Processing > Folding, sorting and degradation
